# Glycine, serine and threonine metabolism - Salmonella enterica subsp. enterica serovar Enteritidis EC20090193
KEGG pathway seno00260
Organism: Salmonella enterica subsp. enterica serovar Enteritidis EC20090193 (Prokaryotes > Bacteria > Enterobacteria > Salmonella)
Derived from the reference map by orthology, which does not show that the pathway is active here.
Class: Metabolism > Amino acid metabolism

Serine is derived from 3-phospho-D-glycerate, an intermediate of glycolysis, and glycine is derived from serine. Threonine is an essential amino acid, which animals cannot synthesize. In bacteria and plants, threonine is derived from aspartate.

Threonine biosynthesis, aspartate => homoserine => threonine (module M00018, complete in this genome):
1. L-Aspartate => 4-Phospho-L-aspartate. ATP + L-Aspartate <=> ADP + 4-Phospho-L-aspartate (R00480, EC 2.7.2.4). Catalysed by aspartate kinase: AU37_20645; bifunctional aspartokinase / homoserine dehydrogenase 1: thrA (AU37_22500); bifunctional aspartokinase / homoserine dehydrogenase 2: metL (AU37_20125).
2. 4-Phospho-L-aspartate => L-Aspartate 4-semialdehyde. L-Aspartate 4-semialdehyde + Orthophosphate + NADP+ <=> 4-Phospho-L-aspartate + NADPH + H+ (R02291, EC 1.2.1.11). Catalysed by aspartate-semialdehyde dehydrogenase: AU37_17350.
3. L-Aspartate 4-semialdehyde <=> L-Homoserine. L-Homoserine + NAD+ <=> L-Aspartate 4-semialdehyde + NADH + H+ (R01773, EC 1.1.1.3). Catalysed by bifunctional aspartokinase / homoserine dehydrogenase 1: thrA; bifunctional aspartokinase / homoserine dehydrogenase 2: metL. Alternatively: L-Homoserine + NADP+ <=> L-Aspartate 4-semialdehyde + NADPH + H+ (R01775, EC 1.1.1.3). Catalysed by bifunctional aspartokinase / homoserine dehydrogenase 1: thrA; bifunctional aspartokinase / homoserine dehydrogenase 2: metL.
4. L-Homoserine => O-Phospho-L-homoserine. ATP + L-Homoserine <=> ADP + O-Phospho-L-homoserine (R01771, EC 2.7.1.39). Catalysed by homoserine kinase: AU37_22505.
5. O-Phospho-L-homoserine => L-Threonine. O-Phospho-L-homoserine + H2O <=> L-Threonine + Orthophosphate (R01466, EC 4.2.3.1). Catalysed by threonine synthase: AU37_00010.

Serine biosynthesis, glycerate-3P => serine (module M00020, complete in this genome):
1. 3-Phospho-D-glycerate <=> 3-Phosphonooxypyruvate. 3-Phospho-D-glycerate + NAD+ <=> 3-Phosphonooxypyruvate + NADH + H+ (R01513, EC 1.1.1.95). Catalysed by D-3-phosphoglycerate dehydrogenase / 2-oxoglutarate reductase: AU37_14775.
2. 3-Phosphonooxypyruvate <=> O-Phospho-L-serine. O-Phospho-L-serine + 2-Oxoglutarate <=> 3-Phosphonooxypyruvate + L-Glutamate (R04173, EC 2.6.1.52). Catalysed by phosphoserine aminotransferase: AU37_04560.
3. O-Phospho-L-serine => L-Serine. O-Phospho-L-serine + H2O <=> L-Serine + Orthophosphate (R00582, EC 3.1.3.3). Catalysed by phosphoserine phosphatase: serB (AU37_22390).

Glycine cleavage system (module M00621, complete in this genome):
1. Glycine + Lipoylprotein <=> [Protein]-S8-aminomethyldihydrolipoyllysine + CO2 (R03425, EC 1.4.4.2). Catalysed by glycine cleavage system P protein (glycine dehydrogenase): AU37_14730.
2. [Protein]-S8-aminomethyldihydrolipoyllysine + Tetrahydrofolate <=> Dihydrolipoylprotein + 5,10-Methylenetetrahydrofolate + Ammonia (R04125, EC 2.1.2.10). Catalysed by glycine cleavage system T protein (aminomethyltransferase): gcvT (AU37_14740).
3. Dihydrolipoylprotein => Lipoylprotein. Dihydrolipoylprotein + NAD+ <=> Lipoylprotein + NADH + H+ (R03815, EC 1.8.1.4). Catalysed by dihydrolipoyl dehydrogenase: AU37_00780.
4. From the substrate of step 2: Glycine + Tetrahydrofolate => Ammonia + 5,10-Methylenetetrahydrofolate. Glycine + Tetrahydrofolate + NAD+ <=> 5,10-Methylenetetrahydrofolate + Ammonia + CO2 + NADH + H+ (R01221, EC 1.4.1.27). Catalysed by glycine cleavage system P protein (glycine dehydrogenase): AU37_14730; dihydrolipoyl dehydrogenase: AU37_00780; glycine cleavage system T protein (aminomethyltransferase): gcvT; glycine cleavage system H protein: AU37_14735.

Further reactions:
Glycine <=> L-Serine. 5,10-Methylenetetrahydrofolate + Glycine + H2O <=> Tetrahydrofolate + L-Serine (R00945, EC 2.1.2.1). Catalysed by glycine hydroxymethyltransferase: AU37_12855, glyA (AU37_20155).
L-Serine => Pyruvate. L-Serine <=> Pyruvate + Ammonia (R00220, EC 4.3.1.17, 4.3.1.19). Catalysed by L-serine dehydratase: AU37_06220, AU37_11075, AU37_14305, AU37_15890; threonine dehydratase: AU37_15910, AU37_19150.
L-Threonine <=> Glycine. L-Threonine <=> Glycine + Acetaldehyde (R00751, EC 4.1.2.48). Catalysed by threonine aldolase: AU37_04355.
Glycine <=> L-2-Amino-3-oxobutanoic acid. Acetyl-CoA + Glycine <=> CoA + L-2-Amino-3-oxobutanoic acid (R00371, EC 2.3.1.29). Catalysed by glycine C-acetyltransferase: AU37_18225.
Glycine <=> L-Allothreonine. L-Allothreonine <=> Glycine + Acetaldehyde (R06171, EC 4.1.2.48). Catalysed by threonine aldolase: AU37_04355.
L-Allothreonine => L-2-Amino-3-oxobutanoic acid. L-Allothreonine + NADP+ <=> L-2-Amino-3-oxobutanoic acid + NADPH + H+ (R10851, EC 1.1.1.381). Catalysed by 3-hydroxy acid dehydrogenase / malonic semialdehyde reductase: AU37_07955.
L-Threonine => 2-Oxobutanoate. L-Threonine <=> 2-Oxobutanoate + Ammonia (R00996, EC 4.3.1.19). Catalysed by threonine dehydratase: AU37_15910, AU37_19150.
L-Threonine => L-2-Amino-3-oxobutanoic acid. L-Threonine + NAD+ <=> L-2-Amino-3-oxobutanoic acid + NADH + H+ (R01465, EC 1.1.1.103). Catalysed by threonine 3-dehydrogenase: tdh (AU37_18220).
L-Serine <=> D-Serine (R00589, EC 5.1.1.10). Catalysed by amino-acid racemase: AU37_14530.
D-Serine <=> Pyruvate. D-Serine <=> Pyruvate + Ammonia (R00221, EC 4.3.1.18). Catalysed by D-serine dehydratase: AU37_18665.
L-Serine => Phosphatidylserine. CDP-diacylglycerol + L-Serine <=> CMP + Phosphatidylserine (R01800, EC 2.7.8.8). Catalysed by CDP-diacylglycerol---serine O-phosphatidyltransferase: pssA (AU37_13070).
L-Serine => L-Tryptophan. L-Serine + Indoleglycerol phosphate <=> L-Tryptophan + D-Glyceraldehyde 3-phosphate + H2O (R02722, EC 4.2.1.20). Catalysed by tryptophan synthase alpha chain: AU37_06720; tryptophan synthase beta chain: AU37_06725.
D-Glycerate <=> Hydroxypyruvate. D-Glycerate + NAD+ <=> Hydroxypyruvate + NADH + H+ (R01388, EC 1.1.1.81). Catalysed by glyoxylate/hydroxypyruvate/2-ketogluconate reductase: AU37_17905; glyoxylate/hydroxypyruvate reductase: ghrA (AU37_09895).
D-Glycerate <=> Hydroxypyruvate. D-Glycerate + NADP+ <=> Hydroxypyruvate + NADPH + H+ (R01392, EC 1.1.1.79, 1.1.1.81). Catalysed by glyoxylate/hydroxypyruvate/2-ketogluconate reductase: AU37_17905; glyoxylate/hydroxypyruvate reductase: ghrA.
D-Glycerate => 2-Phospho-D-glycerate. D-Glycerate + ATP <=> 2-Phospho-D-glycerate + ADP (R08572, EC 2.7.1.165). Catalysed by glycerate 2-kinase: AU37_02575, AU37_12545, AU37_14250, AU37_15920.
2-Phospho-D-glycerate <=> 3-Phospho-D-glycerate (R01518, EC 5.4.2.11, 5.4.2.12). Catalysed by 2,3-bisphosphoglycerate-dependent phosphoglycerate mutase: gpmA (AU37_03720); 2,3-bisphosphoglycerate-independent phosphoglycerate mutase: AU37_18200; 2,3-bisphosphoglycerate-dependent phosphoglycerate mutase: AU37_22425.

Compounds on the reference map, across all species:
CO2; Ammonia; Pyruvate; Glycine; Glyoxylate; L-Aspartate; L-Serine; L-Tryptophan; L-Cysteine; Tetrahydrofolate; 2-Oxobutanoate; Choline; 5,10-Methylenetetrahydrofolate; Hydroxypyruvate; L-Threonine; 3-Phospho-D-glycerate; Sarcosine; D-Glycerate; L-Homoserine; Creatine; 5-Aminolevulinate; L-Aspartate 4-semialdehyde; Methylglyoxal; Betaine aldehyde; Guanidinoacetate; 2-Phospho-D-glycerate; Betaine; D-Serine; 1,3-Diaminopropane; O-Phospho-L-serine; N,N-Dimethylglycine; O-Phospho-L-homoserine; [Protein]-S8-aminomethyldihydrolipoyllysine; Aminoacetone; Lipoylprotein; L-Cystathionine; Phosphatidylserine; Dihydrolipoylprotein; 4-Phospho-L-aspartate; (R)-1-Aminopropan-2-ol; 3-Phosphonooxypyruvate; L-2,4-Diaminobutanoate; L-2-Amino-3-oxobutanoic acid; L-Allothreonine; Ectoine; N(gamma)-Acetyldiaminobutyrate; 5-Hydroxyectoine; N(alpha)-Acetyl-L-2,4-diaminobutyrate

Modules complete in this genome:
Serine biosynthesis, glycerate-3P => serine (M00020)
Threonine biosynthesis, aspartate => homoserine => threonine (M00018)
Glycine cleavage system (M00621)

Related pathways:
Glycolysis / Gluconeogenesis; Citrate cycle (TCA cycle); Purine metabolism; Alanine, aspartate and glutamate metabolism; Cysteine and methionine metabolism; Valine, leucine and isoleucine biosynthesis; Lysine biosynthesis; Arginine and proline metabolism; Cyanoamino acid metabolism; D-Amino acid metabolism; Glycerophospholipid metabolism; Sphingolipid metabolism; Pyruvate metabolism; Glyoxylate and dicarboxylate metabolism; Propanoate metabolism; Methane metabolism; Porphyrin metabolism; Sulfur metabolism
